UMP biosynthesis via salvage pathway in Stenotrophomonas tumulicola

Class: Pyrimidine metabolism. Proteins placed by automatic annotation (unreviewed entries).

Sub-pathway: UMP from uracil
Step 1 of 1: uracil phosphoribosyltransferase (EC 2.4.2.9). Genes: upp (H4O11_13255, A0A7W3FNH1)
  UMP + diphosphate = 5-phospho-alpha-D-ribose 1-diphosphate + uracil [RHEA:13017]
